# Ribosome - Methanoregula formicica
KEGG pathway mfo03010
Organism: Methanoregula formicica (Prokaryotes > Archaea > Methanobacteriota > Methanoregula)
The steps and any description are KEGG's general ones. This genome's genes are matched to them by orthology.
Class: Genetic Information Processing > Translation

[Genes]
Metfor_0546: 16S ribosomal RNA [K01977]
Metfor_0547: 23S ribosomal RNA [K01980]
Metfor_2930: 5S ribosomal RNA [K01985]
Metfor_0461: ribosomal protein S3AE [K02984]
Metfor_2643: ribosomal protein S4E [K02987]
Metfor_0355: ribosomal protein S6E (S10) [K02991]
Metfor_0351: ribosomal protein S8.e [K02995]
Metfor_1776: ribosomal protein S17E [K02962]
Metfor_1088: ribosomal protein S19E (S16A) [K02966]
Metfor_2871: ribosomal protein S24E [K02974]
Metfor_1000: ribosomal protein S27E [K02978]
Metfor_2872: ribosomal protein S27AE [K02977]
Metfor_2522: ribosomal protein S28E/S33 [K02979]
Metfor_0493: ribosomal protein Sa/S2 [K02967]
Metfor_2649: ribosomal protein S3, eukaryotic/archaeal type [K02982]
Metfor_0483: ribosomal protein S4/S9 [K02986]
Metfor_2635: ribosomal protein S5/S2 [K02988]
Metfor_2833: ribosomal protein S7/S5 [K02992]
Metfor_2640: ribosomal protein S8 [K02994]
Metfor_0488: archaeal ribosomal protein S9P [K02996]
Metfor_2513: ribosomal protein S10/S20 [K02946]
Metfor_0484: archaeal ribosomal protein S11P [K02948]
Metfor_2834: ribosomal protein S23 [K02950]
Metfor_0482: archaeal ribosomal protein S13P [K02952]
Metfor_2641: ribosomal protein S14 [K02954]
Metfor_0464: ribosomal protein S15P/S13E [K02956]
Metfor_2646: archaeal ribosomal protein S17P [K02961]
Metfor_2651: ribosomal protein S19/S15 [K02965]
Metfor_2654: 50S ribosomal protein L4P [K02930]
Metfor_2521: 50S ribosomal protein L7Ae [K02936]
Metfor_2403: ribosomal protein L16/L10E [K02866]
Metfor_1157: ribosomal protein L15E [K02877]
Metfor_0486: ribosomal protein L18E [K02883]
Metfor_1094: ribosomal protein L20A (L18A) [K02944]
Metfor_2637: ribosomal protein L19E [K02885]
Metfor_1112: ribosomal protein L21E [K02889]
Metfor_2523: ribosomal protein L24E [K02896]
Metfor_1031: ribosomal protein L30E [K02908]
Metfor_1092: ribosomal protein L31E [K02910]
Metfor_2638: ribosomal protein L32E [K02912]
Metfor_0048: ribosomal protein L37E [K02922]
Metfor_1162: ribosomal protein L37a [K02921]
Metfor_1091: ribosomal protein L39E [K02924]
Metfor_2875: ribosomal protein L40E [K02927]
Metfor_0999: ribosomal protein L44E [K02929]
Metfor_0416: ribosomal protein L1 [K02863]
Metfor_2652: ribosomal protein L2 [K02886]
Metfor_2655: archaeal ribosomal protein L3 [K02906]
Metfor_2642: ribosomal protein L5 [K02931]
Metfor_2639: archaeal ribosomal protein L6P [K02933]
Metfor_0417: ribosomal protein L10 [K02864]
Metfor_0415: ribosomal protein L11 [K02867]
Metfor_0418: 50S ribosomal protein L12P [K02869]
Metfor_0487: ribosomal protein L13, archaeal/eukaryotic [K02871]
Metfor_2645: 50S ribosomal protein L14P [K02874]
Metfor_2633: ribosomal protein L15 [K02876]
Metfor_2636: ribosomal protein L18 [K02881]
Metfor_2650: ribosomal protein L22/L17 [K02890]
Metfor_2653: archaeal ribosomal protein L23 [K02892]
Metfor_2644: ribosomal protein L24p/L26e, archaeal/eukaryotic [K02895]
Metfor_2648: ribosomal protein L29 [K02904]
Metfor_2634: 50S ribosomal protein L30P, archaeal [K02907]
